L-phenylalanine biosynthesis in Campylobacter curvus 525.92

Class: Amino-acid biosynthesis. Proteins placed by automatic annotation (unreviewed entries).

Sub-pathway: phenylpyruvate from prephenate
Step 1 of 1: prephenate dehydratase (EC 4.2.1.51); chorismate mutase (EC 5.4.99.5). Genes: pheA (CCV52592_1666, A7H085)
  prephenate + H(+) = 3-phenylpyruvate + CO2 + H2O [RHEA:21648]
  chorismate = prephenate [RHEA:13897]
